A KEGG organism pathway
Organism: Sinirhodobacter sp. HNIBRBA609 (Prokaryotes > Bacteria > Alphaproteobacteria > Paenirhodobacter)
Genes are placed on KEGG's reference pathway by orthology. The organism may not use every step.

[Genes]
* O5O51_10965: peptidylprolyl isomerase [K03767; EC 5.2.1.8]

Name of this pathway: Viral life cycle - HIV-1 - Sinirhodobacter sp. HNIBRBA609
KEGG pathway sinr03250
Class: Genetic Information Processing > Information processing in viruses
